Organism: Thiolapillus brandeum Hiromi 1, genome GCF_000828615.1 (Gammaproteobacteria); 5 of 6 orthologous groups of one pathway present.

- GlnA, Glutamine synthetase (COG0174; EC 6.3.1.2): TBH_RS14300 (WP_041069607.1, 469 aa)
- GltB1, Glutamate synthase domain 1 (COG0067; EC 1.4.1.13): TBH_RS00885 (WP_041064411.1, 1542 aa)
- GltB2, Glutamate synthase domain 2 (COG0069; EC 1.4.1.13): TBH_RS00885 (WP_041064411.1, 1542 aa), TBH_RS04135 (WP_041065755.1, 496 aa)
- GltB3, Glutamate synthase domain 3 (COG0070; EC 1.4.1.13): TBH_RS00885 (WP_041064411.1, 1542 aa)
- GltD, NADPH-dependent glutamate synthase small chain (COG0493; EC 1.4.1.13): TBH_RS00890 (WP_041064414.1, 484 aa), TBH_RS12645 (WP_041068900.1, 649 aa)
Not found in this genome: GdhA (COG0334)

Pathway or system: Glutamine biosynthesis.
